Organism: Kalanchoe fedtschenkoi
Source: KfedtschenkoiCyc enzyme list, placed on PMN pathways by enzyme name (computationally predicted pathway/genome database)

Reaction steps:
1. (+)-dihydrokaempferol + NADPH + dioxygen => (+)-taxifolin + NADP+ + H2O (EC 1.14.13.21)
   enzyme: flavonoid 3'-monooxygenase, encoded by Kaladp0096s0002, Kaladp0096s0003, Kaladp0008s0514, Kaladp0008s0515, Kaladp0011s0634, Kaladp0007s0004, Kaladp0019s0091, Kaladp0040s0469, Kaladp0651s0007, Kaladp0066s0105, Kaladp0062s0104, Kaladp0058s0143, Kaladp0058s0144
2. (2S)-eriodictyol + dioxygen + 2-oxoglutarate => (+)-taxifolin + CO2 + succinate (EC 1.14.11.9)
   no enzyme is linked to this step in the database
3. (+)-taxifolin + NADPH + 2 H+ => (2R,3S,4S)-leucocyanidin + NADP+ (EC 1.1.1.219)
   enzyme: dihydroflavonol 4-reductase, encoded by Kaladp0101s0220, Kaladp0101s0227, Kaladp0011s0050, Kaladp0081s0398, Kaladp0099s0050, Kaladp0735s0001, Kaladp0060s0498
   enzyme: dihydroquercetin 4-reductase, encoded by Kaladp0099s0049
   follows step 1
4. (+)-dihydrokaempferol + NADPH + H+ => (2R,3S,4S)-leucopelargonidin + NADP+ (EC 1.1.1.219)
   no enzyme is linked to this step in the database

Genes (21): Kaladp0096s0002, Kaladp0096s0003, Kaladp0008s0514, Kaladp0008s0515, Kaladp0011s0634, Kaladp0007s0004, Kaladp0019s0091, Kaladp0040s0469, Kaladp0651s0007, Kaladp0066s0105, Kaladp0062s0104, Kaladp0058s0143, Kaladp0058s0144, Kaladp0101s0220, Kaladp0101s0227, Kaladp0011s0050, Kaladp0081s0398, Kaladp0099s0049, Kaladp0099s0050, Kaladp0735s0001, Kaladp0060s0498

Pathway name: leucopelargonidin and leucocyanidin biosynthesis

Identifier: PWY1F-823
Pathway class: Leucoanthocyanidin (flavan-3,4-diols) Biosynthesis
Linked pathways: proanthocyanidins biosynthesis from flavanols -> anthocyanin biosynthesis; (2R,3S,4S)-leucocyanidin -> proanthocyanidins biosynthesis from flavanols -> anthocyanin biosynthesis; (2R,3S,4S)-leucopelargonidin -> proanthocyanidins biosynthesis from flavanols -> anthocyanin biosynthesis; (+)-dihydrokaempferol -> flavonoid biosynthesis; (2S)-naringenin -> flavonoid biosynthesis
Evidence in the reference record: experimental
References: PMID 12828368, 12435592, 15720617, 11402179, 11287230, 10504566, 10536025, 8223617, 8685272, 11030432

Summary (from the reference record of this pathway):
General background: Leucoanthocyanidins such as leucopelargonidin and leucocyanidin are colorless intermediates in the biosynthetic course to build up the corresponding colored anthocyanins (anthocyanin biosynthesis) [PMID 12828368]. Leucoanthocyanidins are compounds at a branch-point embedded in that metabolic sequence. They either can be oxidized to form anthocyanins or can be reduced to serve as precursors for catechins and proanthocyanins (proanthocyanidins biosynthesis from flavanols) [PMID 12435592] [PMID 15720617]. As such leucoanthocyanidins represent an important regulatory point to feed a range of flavonoid subclasses of diverse biological properties [PMID 11402179]. Flavonoids are extensively modified by a number of reactions such as hydroxylation, methylation, glycosylation and acylation. The hydroxylation of the flavonoid B-ring at the 3',4' or 5' position leads to a variety of flavonoids contributing to different colors of flowers and seeds [PMID 11287230]. The monohydroxylated leucopelargonidin and the dihydroxylated leucocyanidin give rise to anthocyanins adding red/pink colors to a broad variety of plants, including Arabidopsis thaliana [PMID 10504566] [PMID 10536025]. About the pathway: Leucopelargonidin and leucocyanidin derive from dihydrokaempferol and dihydroquercetin, respectively which, in turn are either formed by a Fe2+/oxoglutarate-dependent hydroxylation of naringenin to generate dihydrokaempferol and eriodictyol to make dihydroquercetin [PMID 8223617] [PMID 8685272] or a cytochrome P450-dependent monooxygenase (flavonoid 3'hydroxylase) which hydroxylates dihydrokaempferol to form dihydroquercetin [PMID 11030432]. The discernible step in the biosynthetic route towards leucoanthocyanidins is the stereospecific reduction of (2R,3R)-dihydroflavonols carried out by dihydroflavonol 4-reductase. The enzyme exhibits a pronounced substrate specificity which determines a visible pattern of anthocyanins, catechins and proanthocyanidins indicative for certain species [PMID 12435592]. The lack of the B-ring modifying enzyme flavonoid 3',5'-hydroxylase catalyzing the formation of 3',4',5'-pentahydroxylated compounds and derivatives thereof (e.g. dihydromyricetin) in Arabidopsis [PMID 10536025] prevents the biosynthesis of the glucosylated anthocyanidins delphinidin, petunidin and malvidin, contributing to the blue/violet colors in plants (compare leucodelphinidin biosynthesis).
